MapMan bin: Redox homeostasis > thiol-based redox regulation > thioredoxin activities > atypical thioredoxin (ACHT)
Species: Physcomitrium patens
Database: MapMan bin assignment (PLAZA 5.0)
Identifier: 10.4.3.5
Parent bin: Redox homeostasis > thiol-based redox regulation > thioredoxin activities

Genes assigned to this bin (2):
- Pp3c13_5350
- Pp3c13_5320
